Pathway: Riboflavin metabolism - Methanobrevibacter intestini G0370_i3
KEGG pathway mine00740
Organism: Methanobrevibacter intestini G0370_i3
Genes are placed on KEGG's reference pathway by orthology. The organism may not use every step.
Only part of this genome's gene assignments is listed here.
Class: Metabolism > Metabolism of cofactors and vitamins

## Reactions
- 5-Amino-6-(1-D-ribitylamino)uracil + L-3,4-Dihydroxybutan-2-one 4-phosphate => 6,7-Dimethyl-8-(D-ribityl)lumazine. 5-Amino-6-(1-D-ribitylamino)uracil + L-3,4-Dihydroxybutan-2-one 4-phosphate <=> 6,7-Dimethyl-8-(D-ribityl)lumazine + 2 H2O + Orthophosphate (R04457, EC 2.5.1.78). Catalysed by 6,7-dimethyl-8-ribityllumazine synthase: ribH (ACMC9J_04945).
- 6,7-Dimethyl-8-(D-ribityl)lumazine => Riboflavin. 2 6,7-Dimethyl-8-(D-ribityl)lumazine <=> Riboflavin + 5-Amino-6-(1-D-ribitylamino)uracil (R00066, EC 2.5.1.9). Catalysed by riboflavin synthase: ribC (ACMC9J_00750).
